Pathway: Degradation of flavonoids - Allobaculum mucilyticum
KEGG pathway amuo00946
Organism: Allobaculum mucilyticum (Prokaryotes > Bacteria > other Bacillota > Allobaculum)
Derived from the reference map by orthology, which does not show that the pathway is active here.
Class: Metabolism > Biosynthesis of other secondary metabolites

Flavonoids are polyphenolic compounds with the C6-C3-C6 skeleton structure. Natural flavonoids, including their O-glycoside and C-glycoside forms, are synthesized as plant secondary metabolites and thus ubiquitously found in foods of plant origin. Because of the potential health benefits of dietary flavonoids, there has been much interest in characterizing the involvement of gut microbiome and identifying key metabolites and their interactions. For example, equol metabolized from soy products is known to have estrogenic activity.

## Reactions
  Daidzin => Daidzein. Daidzin + H2O <=> Daidzein + beta-D-Glucose (R13051, EC 3.2.1.21). Catalysed by beta-glucosidase: KWG62_07380, KWG62_11340.
  Genistin => Genistein. Genistin + H2O <=> Genistein + beta-D-Glucose (R13052, EC 3.2.1.21). Catalysed by beta-glucosidase: KWG62_07380, KWG62_11340.
  Isoquercitrin => Quercetin. Isoquercitrin + H2O <=> Quercetin + beta-D-Glucose (R13065, EC 3.2.1.21). Catalysed by beta-glucosidase: KWG62_07380, KWG62_11340.
  Naringenin 7-O-beta-D-glucoside => Naringenin. Naringenin 7-O-beta-D-glucoside + H2O <=> Naringenin + beta-D-Glucose (R13081, EC 3.2.1.21). Catalysed by beta-glucosidase: KWG62_07380, KWG62_11340.
